Mitochondrial pyruvate metabolism

Organism: Vigna radiata
Source: Plant Reactome R-VRA-1119351; GO: pyruvate catabolic process (GO:0042867)

Inferred computationally, by protein orthology, from the curated rice pathway; names of forms and residue numbers follow that pathway's proteins.

Part of: Generation of precursor metabolites and energy

Steps:

1. pyruvate + CoA-SH + NAD+ => acetyl-CoA + CO2 + NADH + H+
PYR + CoA-SH + NAD+ -> Ac-CoA + CO2 + NADH + H+
Location: mitochondrial matrix
Catalysed by: PDH complex, obsolete pyruvate dehydrogenase activity
Where:
  PYR = pyruvate
  CoA-SH = coenzyme A(4-)
  Ac-CoA = acetyl-CoA(4-)
  PDH complex = complex of 12 LPD E3:FAD complex, 20 PDH E1 heterotetramer, 20 PDH E2 trimer
  LPD E3:FAD complex = complex of FAD, LPDE3-1 (LOC_OS01G22520.1) (LOC106768284)
  PDH E1 heterotetramer = complex of 2 Ghost homologue of PDHE1A, 2 Ghost homologue of PDHE1B, 2 FAD
  PDH E2 trimer = complex of 3 Ghost homologue of PDHE2
Leads on, in another pathway, to: oxaloacetate + acetyl-CoA + H2O => citrate + CoA-SH (in TCA cycle (plant))

Participating genes (1): LOC106768284